Organism: Aeromonas diversa CDC 2478-85. Proteins placed by automatic annotation (unreviewed entries).

Sub-pathway: GMP from guanine
Step 1 of 1: hypoxanthine phosphoribosyltransferase (EC 2.4.2.8); xanthine phosphoribosyltransferase (EC 2.4.2.22). Genes: gpt (G114_03858, N9U4H2)
  IMP + diphosphate = hypoxanthine + 5-phospho-alpha-D-ribose 1-diphosphate [RHEA:17973]
  GMP + diphosphate = guanine + 5-phospho-alpha-D-ribose 1-diphosphate [RHEA:25424]
  XMP + diphosphate = xanthine + 5-phospho-alpha-D-ribose 1-diphosphate [RHEA:10800]

Not placed at a step:
Member: inosine kinase (EC 2.7.1.73). Genes: gsk (G114_12278, N9VIZ8)
  inosine + ATP = IMP + ADP + H(+) [RHEA:21140]
  guanosine + ATP = GMP + ADP + H(+) [RHEA:27710]

Pathway: GMP biosynthesis via salvage pathway (purine metabolism) in Aeromonas diversa CDC 2478-85.
